5-methoxycarbonylmethyl-2-thiouridine-tRNA biosynthesis in Hydnomerulius pinastri MD-312

Class: tRNA modification. Proteins placed by automatic annotation (unreviewed entries).

Other members. Genes: URM1 (HYDPIDRAFT_181601, A0A0C9WG41)
